A KEGG organism pathway
Organism: Pseudonocardia petroleophila (Prokaryotes > Bacteria > Actinomycetota > Pseudonocardia)
The steps and any description are KEGG's general ones. This genome's genes are matched to them by orthology.

Genes:
  H6H00_21280: RNA polymerase sigma factor [K03086]
  H6H00_31075: FliA/WhiG family RNA polymerase sigma factor [K02405]

The pathway described above: Flagellar assembly - Pseudonocardia petroleophila
KEGG pathway ppel02040
Class: Cellular Processes > Cell motility
